Chlorophyll degradation in Setaria viridis

Class: Porphyrin-containing compound metabolism. Proteins placed by automatic annotation (unreviewed entries).

Member: chlorophyllase (EC 3.1.1.14). Genes: SEVIR_8G039500v2 (A0A4U6TBI5), SEVIR_2G139700v2 (A0A4U6VQ45)
  a chlorophyll + H2O = a chlorophyllide + phytol + H(+) [RHEA:19605]
Other members. Genes: SEVIR_2G139800v2 (A0A4U6VRR6)
